Pentose and glucuronate interconversions in unclassified Clostridiales 5 (metagenomic species pangenome msp_0723)
Subsystem of Gut microbiome atlas model msp_0723, a genome-scale metabolic model of unclassified Clostridiales 5 (metagenomic species pangenome msp_0723). It holds 6 reactions.
The model file names no subsystems; reactions are grouped by the subsystem or pathway that their identifiers have in BiGG, VMH, KEGG or MetaCyc, so a group may be only a fragment of its pathway.

reaction | equation | compartment | EC | gene rule | PMID
rxn00196: 2,5-dioxopentanoate:NADP+ 5-oxidoreductase | H2O + NADP + 2,5-Dioxopentanoate → NADPH + 2-Oxoglutarate + 2 H+ | cytosol | 1.2.1.26 | - | -
rxn01124: 2-Dehydro-3-deoxy-D-gluconate:NAD+ 5-oxidoreductase | NADH + H+ + 2,5-Diketo-3-deoxy-D-gluconate → NAD + 2-keto-3-deoxygluconate | cytosol | 1.1.1.125, 1.1.1.127 | - | -
rxn01199: ATP:D-xylulose 5-phosphotransferase | ATP + D-Lyxulose → ADP + D-Xylulose5-phosphate | cytosol | 2.7.1.17 | - | -
rxn01385: Xylitol:NAD+ 2-oxidoreductase (D-xylulose-forming) | NADH + H+ + D-Lyxulose → NAD + Xylitol | cytosol | 1.1.1.9 | - | -
rxn01386: D-Lyxose ketol-isomerase | D-Lyxulose ⇌ D-Lyxose | cytosol | 5.3.1.15 | - | -
rxn06005: beta-D-Glucuronoside glucuronosohydrolase | H2O + Glucuronide → Alcohol + Glucuronate | cytosol | 3.2.1.31 | - | -